Organism: Citrus clementina
Source: MapMan bin assignment (PLAZA 5.0)

Genes assigned to this bin (2):
- LOC18037577 (protein SHORT-ROOT)
- LOC18048780 (protein SHORT-ROOT)

MapMan bin: External stimuli response > gravity > sensing and signalling > transcription factor (SHR)
Identifier: 26.3.1.4
Parent bin: External stimuli response > gravity > sensing and signalling
